EMBL GEMs Streptomyces nodosus ATCC 14899: Transport, Outer Membrane
Organism: Streptomyces nodosus ATCC 14899
13 reactions and 3 genes.
The model file names no subsystems; reactions are grouped by the subsystem or pathway that their identifiers have in BiGG, VMH, KEGG or MetaCyc, so a group may be only a fragment of its pathway.

reaction | equation | compartment | EC | gene rule | PMID
2DHGLCNtex: Ketogluconate transport via diffusion  extracellular to periplasm | 2-Dehydro-D-gluconate [extracellular space] <=> 2-Dehydro-D-gluconate [periplasm] | several | - | - | -
4HBALDtex: 4-hydroxybenzaldehyde transport via diffusion (extracellular to periplasm) | 4-Hydroxybenzaldehyde [extracellular space] <=> 4-Hydroxybenzaldehyde [periplasm] | several | - | CP978_RS21590 [WP_043443462_1] | -
4HBZtex: 4-Hydroxybenzoate transport (extracellular) | 4-Hydroxybenzoate [extracellular space] <=> 4-Hydroxybenzoate [periplasm] | several | - | CP978_RS21590 [WP_043443462_1] | -
ACNAMtex: N-acetylneuraminate transport via diffusion (extracellular to periplasm) | N-Acetylneuraminate [extracellular space] <=> N-Acetylneuraminate [periplasm] | several | - | - | -
ASO4tex: Arsenate transporter (extracellular to periplasm) | Arsenate [extracellular space] <=> Arsenate [periplasm] | several | - | CP978_RS21590 [WP_043443462_1] | -
BZALCtex: Benzyl alcohol transport via diffusion (extraorganism to periplasm) | Benzyl alcohol [periplasm] <=> Benzyl alcohol [extracellular space] | several | - | CP978_RS21590 [WP_043443462_1] | -
BZtex: Benzoate transport via diffusion (extracellular to periplasm) | Benzoate [extracellular space] <=> Benzoate [periplasm] | several | - | CP978_RS21590 [WP_043443462_1] | -
DADNtex: Deoxyadenosine transport via diffusion (extracellular to periplasm) | Deoxyadenosine [extracellular space] <=> Deoxyadenosine [periplasm] | several | - | - | -
DCYTtex: Deoxycytidine transport via diffusion (extracellular to periplasm) | Deoxycytidine [extracellular space] <=> Deoxycytidine [periplasm] | several | - | - | -
GUAtex: Guanine transport via diffusion (extracellular to periplasm) | Guanine [extracellular space] <=> Guanine [periplasm] | several | - | CP978_RS21590 [WP_043443462_1] | -
HPAtex: 4-hydroxyphenylacetate transport via diffusion (extracellular to periplasm) | 4-Hydroxyphenylacetate [extracellular space] <=> 4-Hydroxyphenylacetate [periplasm] | several | - | CP978_RS12485 [WP_043440261_1] or CP978_RS13220 [WP_043440501_1] | -
OXFOtex: Oxalate:Formate antiporter (extracellular to periplasm) | Oxalate [extracellular space] <=> Oxalate [periplasm] | several | - | CP978_RS21590 [WP_043443462_1] | -
TOLtex: Toluene  outer membrane porin transport | Toluene [extracellular space] <=> Toluene [periplasm] | several | - | CP978_RS21590 [WP_043443462_1] | -